# Oxidative phosphorylation - Piscibacter tructae 9N8
KEGG pathway ptra00190
Organism: Piscibacter tructae 9N8
Derived from the reference map by orthology, which does not show that the pathway is active here.
Only part of this genome's gene assignments is listed here.
Class: Metabolism > Energy metabolism

## Genes
  atpA (F9N8_19300): F-type H+/Na+-transporting ATPase subunit alpha [K02111; EC 7.1.2.2, 7.2.2.1]
  atpD (F9N8_19280): F-type H+/Na+-transporting ATPase subunit beta [K02112; EC 7.1.2.2, 7.2.2.1]
  atpC (F9N8_19270): F-type H+-transporting ATPase subunit epsilon [K02114]
